Organism: Yersinia enterocolitica subsp. palearctica Y11. Proteins placed by automatic annotation (unreviewed entries).

Sub-pathway: protein N(6)-(lipoyl)lysine from lipoate
Step 1 of 2: lipoate--protein ligase (EC 6.3.1.20). Genes: lplA (Y11_08061, A0A0H3NQ96)
  L-lysyl-[lipoyl-carrier protein] + (R)-lipoate + ATP = N(6)-[(R)-lipoyl]-L-lysyl-[lipoyl-carrier protein] + AMP + diphosphate + H(+) [RHEA:49288]

Pathway: protein lipoylation via exogenous pathway (protein modification) in Yersinia enterocolitica subsp. palearctica Y11.
